Hexose metabolism in Virgibacillus salinus

Class: Carbohydrate metabolism. Proteins placed by automatic annotation (unreviewed entries).

Member: aldose 1-epimerase (EC 5.1.3.3). Genes: SAMN05216231_0867 (A0A1H0YUZ9)
  alpha-D-glucose = beta-D-glucose [RHEA:10264]
